Streptomycin biosynthesis - Pseudomonas glycinae
KEGG pathway pgy00521
Organism: Pseudomonas glycinae (Prokaryotes > Bacteria > other Gammaproteobacteria > Pseudomonas)
The steps and any description are KEGG's general ones. This genome's genes are matched to them by orthology.
Class: Metabolism > Biosynthesis of other secondary metabolites

[dTDP-L-Rha biosynthesis, Glc-1P => dTDP-L-Rha (module M00793, complete in this genome)]
1) D-Glucose 1-phosphate => dTDP-glucose. dTTP + D-Glucose 1-phosphate <=> Diphosphate + dTDP-glucose (R02328, EC 2.7.7.24). Catalysed by glucose-1-phosphate thymidylyltransferase: rfbA (AWU82_24305).
2) dTDP-glucose => dTDP-4-oxo-6-deoxy-D-glucose. dTDP-glucose <=> dTDP-4-oxo-6-deoxy-D-glucose + H2O (R06513, EC 4.2.1.46). Catalysed by dTDP-glucose 4,6-dehydratase: rfbB (AWU82_24315).
3) dTDP-4-oxo-6-deoxy-D-glucose <=> dTDP-4-dehydro-beta-L-rhamnose (R06514, EC 5.1.3.13). Catalysed by dTDP-4-dehydrorhamnose 3,5-epimerase: rfbC (AWU82_00530), rfbC (AWU82_21250).
4) dTDP-4-dehydro-beta-L-rhamnose => dTDP-L-rhamnose. dTDP-L-rhamnose + NADP+ <=> dTDP-4-dehydro-beta-L-rhamnose + NADPH + H+ (R02777, EC 1.1.1.133). Catalysed by dTDP-4-dehydrorhamnose reductase: AWU82_17330, AWU82_24310.

[Further reactions]
  D-Glucose 1-phosphate <=> D-Glucose 6-phosphate (R08639, EC 5.4.2.2). Catalysed by phosphoglucomutase: AWU82_13845; phosphomannomutase / phosphoglucomutase: AWU82_07255.
  1D-myo-Inositol 3-phosphate => myo-Inositol. 1D-myo-Inositol 3-phosphate + H2O <=> myo-Inositol + Orthophosphate (R01187, EC 3.1.3.25). Catalysed by myo-inositol-1(or 4)-monophosphatase: AWU82_27170.
  D-Glucose => D-Glucose 6-phosphate. ATP + D-Glucose <=> ADP + D-Glucose 6-phosphate (R00299, EC 2.7.1.2). Catalysed by glucokinase: AWU82_25865.

[Modules complete in this genome]
  dTDP-L-Rha biosynthesis, Glc-1P => dTDP-L-Rha (M00793)
